Phytohormone action > signalling peptides > CRP (cysteine-rich-peptide) category > RALF/RALFL-peptide activity
Chara braunii, MapMan bin assignment (PLAZA 5.0)

Identifier: 11.10.2.4
Parent bin: Phytohormone action > signalling peptides > CRP (cysteine-rich-peptide) category
Child terms with annotated genes: Phytohormone action > signalling peptides > CRP (cysteine-rich-peptide) category > RALF/RALFL-peptide activity > RALF-peptide receptor (CrRLK1L) (6); Phytohormone action > signalling peptides > CRP (cysteine-rich-peptide) category > RALF/RALFL-peptide activity > receptor CrRLK1L chaperone (LLG) (1)

Phytohormone action > signalling peptides > CRP (cysteine-rich-peptide) category > RALF/RALFL-peptide activity > RALF-peptide receptor (CrRLK1L) (6):
CBR_g38040, CBR_g23138, CBR_g26486, CBR_g23445, CBR_g4001, CBR_g23143

Phytohormone action > signalling peptides > CRP (cysteine-rich-peptide) category > RALF/RALFL-peptide activity > receptor CrRLK1L chaperone (LLG) (1):
CBR_g16067
